Cell division > DNA replication > maturation > ribonuclease H2 complex > subunit C
Lotus japonicus, MapMan bin assignment (MapMan store resource 543)

Identifier: 13.1.4.1.3
Parent bin: Cell division > DNA replication > maturation > ribonuclease H2 complex

Genes assigned to this bin (1):
- lotjagi4g1v0290800
